EMBL GEMs Pseudobacteroides cellulosolvens ATCC 35603 DSM 2933: Pentose phosphate pathway
Organism: Pseudobacteroides cellulosolvens ATCC 35603 DSM 2933
8 reactions and 8 genes.
The model file names no subsystems; reactions are grouped by the subsystem or pathway that their identifiers have in BiGG, VMH, KEGG or MetaCyc, so a group may be only a fragment of its pathway.

1. 2-dehydro-3-deoxy-phosphogluconate aldolase (EDA), EC 4.1.2.55
   2-Dehydro-3-deoxy-D-gluconate 6-phosphate => Glyceraldehyde 3-phosphate + Pyruvate  (cytosol)
   Genes: WP_036939099.1

2. Transketolase (TKT1), EC 2.2.1.1
   Alpha-D-Ribose 5-phosphate + D-Xylulose 5-phosphate <=> Glyceraldehyde 3-phosphate + Sedoheptulose 7-phosphate  (cytosol)
   Genes: WP_036942788.1 and WP_036942792.1

3. Transketolase (TKT2), EC 2.2.1.1
   D-Erythrose 4-phosphate + D-Xylulose 5-phosphate <=> D-Fructose 6-phosphate + Glyceraldehyde 3-phosphate  (cytosol)
   Genes: WP_036942788.1 and WP_036942792.1

4. Phosphofructokinase (s7p) (PFK_3), EC 2.7.1.11
   ATP + Sedoheptulose 7-phosphate => ADP + H+ + Sedoheptulose 1,7-bisphosphate  (cytosol)
   Genes: WP_036938804.1 or WP_036944273.1

5. Sedoheptulose-bisphosphatase (SBP), EC 3.1.3.37
   H2O + Sedoheptulose 1,7-bisphosphate => Phosphate + Sedoheptulose 7-phosphate  (cytosol)

6. Glucose 6 phosphate isomerase (G6PI), EC 5.3.1.9
   D-Glucose 6-phosphate <=> Beta D glucose 6 phosphate  (cytosol)
   Genes: WP_036938397.1

7. Ribose-5-phosphate isomerase (RPI), EC 5.3.1.6
   Alpha-D-Ribose 5-phosphate <=> D-Ribulose 5-phosphate  (cytosol)
   Genes: WP_036936807.1

8. Ribulose 5-phosphate 3-epimerase (RPE), EC 5.1.3.1
   D-Ribulose 5-phosphate <=> D-Xylulose 5-phosphate  (cytosol)
   Genes: WP_036939171.1

Genes: WP_036939099.1, WP_036938397.1, WP_036938804.1, WP_036944273.1, WP_036939171.1, WP_036936807.1, WP_036942788.1, WP_036942792.1